# Amino sugar and nucleotide sugar metabolism - Desulfovibrio ferrophilus
KEGG pathway dfl00520
Organism: Desulfovibrio ferrophilus (Prokaryotes > Bacteria > Thermodesulfobacteriota > Desulfovibrio)
Projected from a reference pathway through KEGG orthologs, so not all of it need apply to this organism.
Class: Metabolism > Glycan biosynthesis and metabolism

UDP-MurNAc biosynthesis, Fru-6P => UDP-MurNAc (module M00995, complete in this genome):
1. D-Fructose 6-phosphate => D-Glucosamine 6-phosphate. L-Glutamine + D-Fructose 6-phosphate <=> L-Glutamate + D-Glucosamine 6-phosphate (R00768, EC 2.6.1.16). Catalysed by glutamine---fructose-6-phosphate transaminase (isomerizing): DFE_3191.
2. D-Glucosamine 6-phosphate <=> alpha-D-Glucosamine 1-phosphate. alpha-D-Glucosamine 1-phosphate <=> D-Glucosamine 6-phosphate (R02060, EC 5.4.2.10). Catalysed by phosphoglucosamine mutase: DFE_0276.
3. alpha-D-Glucosamine 1-phosphate => N-Acetyl-alpha-D-glucosamine 1-phosphate. Acetyl-CoA + alpha-D-Glucosamine 1-phosphate <=> CoA + N-Acetyl-alpha-D-glucosamine 1-phosphate (R05332, EC 2.3.1.157). Catalysed by bifunctional UDP-N-acetylglucosamine pyrophosphorylase / glucosamine-1-phosphate N-acetyltransferase: glmU (DFE_2930).
4. N-Acetyl-alpha-D-glucosamine 1-phosphate => UDP-N-acetyl-alpha-D-glucosamine. UTP + N-Acetyl-alpha-D-glucosamine 1-phosphate <=> Diphosphate + UDP-N-acetyl-alpha-D-glucosamine (R00416, EC 2.7.7.23). Catalysed by bifunctional UDP-N-acetylglucosamine pyrophosphorylase / glucosamine-1-phosphate N-acetyltransferase: glmU.
5. UDP-N-acetyl-alpha-D-glucosamine => UDP-N-acetyl-3-(1-carboxyvinyl)-D-glucosamine. Phosphoenolpyruvate + UDP-N-acetyl-alpha-D-glucosamine <=> UDP-N-acetyl-3-(1-carboxyvinyl)-D-glucosamine + Orthophosphate (R00660, EC 2.5.1.7). Catalysed by UDP-N-acetylglucosamine 1-carboxyvinyltransferase: DFE_1684.
6. UDP-N-acetyl-3-(1-carboxyvinyl)-D-glucosamine => UDP-N-acetylmuramate. UDP-N-acetylmuramate + NAD+ <=> UDP-N-acetyl-3-(1-carboxyvinyl)-D-glucosamine + NADH + H+ (R03191, EC 1.3.1.98). Catalysed by UDP-N-acetylmuramate dehydrogenase: murB (DFE_1816). Alternatively: UDP-N-acetylmuramate + NADP+ <=> UDP-N-acetyl-3-(1-carboxyvinyl)-D-glucosamine + NADPH + H+ (R03192, EC 1.3.1.98). Catalysed by UDP-N-acetylmuramate dehydrogenase: murB.

UDP-Glc biosynthesis, Glc => UDP-Glc (module M00549, complete in this genome):
1. alpha-D-Glucose => alpha-D-Glucose 6-phosphate. ATP + alpha-D-Glucose <=> ADP + alpha-D-Glucose 6-phosphate (R01786, EC 2.7.1.2). Catalysed by glucokinase: DFE_0284.
2. alpha-D-Glucose 6-phosphate <=> D-Glucose 1-phosphate. D-Glucose 1-phosphate <=> alpha-D-Glucose 6-phosphate (R00959, EC 5.4.2.2). Catalysed by phosphomannomutase / phosphoglucomutase: DFE_2159.
3. D-Glucose 1-phosphate <=> UDP-glucose. UTP + D-Glucose 1-phosphate <=> Diphosphate + UDP-glucose (R00289, EC 2.7.7.9). Catalysed by UTP--glucose-1-phosphate uridylyltransferase: DFE_0277.

UDP-Xyl/L-Ara biosynthesis, UDP-Glc => UDP-Xyl => UDP-L-Ala (module M00997, complete in this genome):
1. UDP-glucose => UDP-glucuronate. UDP-glucose + H2O + 2 NAD+ <=> UDP-glucuronate + 2 NADH + 2 H+ (R00286, EC 1.1.1.22). Catalysed by UDPglucose 6-dehydrogenase: rkpK (DFE_0887).
2. UDP-glucuronate => UDP-D-xylose. UDP-glucuronate <=> UDP-D-xylose + CO2 (R01384, EC 4.1.1.35). Catalysed by UDP-glucuronate decarboxylase: DFE_3328.
3. UDP-D-xylose <=> UDP-L-arabinose. UDP-L-arabinose <=> UDP-D-xylose (R01473, EC 5.1.3.5). Catalysed by UDP-arabinose 4-epimerase: galE (DFE_1276).

GDP-Man biosynthesis, Fru-6P => GDP-Man (module M01000, complete in this genome):
1. D-Fructose 6-phosphate <=> D-Mannose 6-phosphate. D-Mannose 6-phosphate <=> D-Fructose 6-phosphate (R00772, EC 5.3.1.8). Catalysed by mannose-1-phosphate guanylyltransferase / mannose-6-phosphate isomerase: DFE_2001.
2. D-Mannose 6-phosphate <=> D-Mannose 1-phosphate (R01818, EC 5.4.2.8). Catalysed by phosphomannomutase / phosphoglucomutase: DFE_2159.
3. D-Mannose 1-phosphate <=> GDP-mannose. GTP + D-Mannose 1-phosphate <=> Diphosphate + GDP-mannose (R00885, EC 2.7.7.13). Catalysed by mannose-1-phosphate guanylyltransferase / mannose-6-phosphate isomerase: DFE_2001.

UDP-Galf biosynthesis, UDP-Glc => UDP-Galf (module M01004, complete in this genome):
1. UDP-glucose <=> UDP-alpha-D-galactose (R00291, EC 5.1.3.2). Catalysed by UDP-glucose 4-epimerase: DFE_2303, DFE_2574, DFE_2843.
2. UDP-alpha-D-galactose <=> UDP-alpha-D-galactofuranose (R00505, EC 5.4.99.9). Catalysed by UDP-galactopyranose mutase: DFE_2561.

Further reactions:
- UDP-glucuronate <=> UDP-D-galacturonate (R01385, EC 5.1.3.6). Catalysed by UDP-glucuronate 4-epimerase: DFE_2658.
- Chitobiose => N-Acetyl-D-glucosamine. Chitobiose + H2O <=> 2 N-Acetyl-D-glucosamine (R00022, EC 3.2.1.52). Catalysed by beta-N-acetylhexosaminidase: DFE_0506.
- alpha-D-Glucose 6-phosphate <=> beta-D-Fructose 6-phosphate (R02740, EC 5.3.1.9). Catalysed by glucose-6-phosphate isomerase: pgi (DFE_3323).
- alpha-D-Glucose 6-phosphate <=> D-Fructose 6-phosphate (R13199, EC 5.3.1.9). Catalysed by glucose-6-phosphate isomerase: pgi.
- D-Glucose 1-phosphate => dTDP-glucose. dTTP + D-Glucose 1-phosphate <=> Diphosphate + dTDP-glucose (R02328, EC 2.7.7.24). Catalysed by glucose-1-phosphate thymidylyltransferase: DFE_3044.
- UDP-glucose => UDP-6-sulfoquinovose. UDP-glucose + Sulfite <=> UDP-6-sulfoquinovose + H2O (R05775, EC 3.13.1.1). Catalysed by UDP-sulfoquinovose synthase: DFE_2841.
- UDP-L-arabinose <=> UDP-L-arabinofuranose (R09009, EC 5.4.99.9). Catalysed by UDP-galactopyranose mutase: DFE_2561.
- D-Mannose => D-Mannose 6-phosphate. Protein N(pi)-phospho-L-histidine + D-Mannose <=> Protein histidine + D-Mannose 6-phosphate (R02630, EC 2.7.1.191). Catalysed by mannose PTS system EIIA component: DFE_0851; mannose PTS system EIIC component: DFE_0853; mannose PTS system EIID component: DFE_2132.

Modules complete in this genome:
- UDP-Glc biosynthesis, Glc => UDP-Glc (M00549)
- UDP-GlcNAc biosynthesis, prokaryotes, Fru-6P => UDP-GlcNAc (M00909)
- UDP-MurNAc biosynthesis, Fru-6P => UDP-MurNAc (M00995)
- UDP-Xyl/L-Ara biosynthesis, UDP-Glc => UDP-Xyl => UDP-L-Ala (M00997)
- UDP-GlcA/GalA biosynthesis, UDP-Glc => UDP-GlcA => UDP-GalA (M00999)
- UDP-Galf biosynthesis, UDP-Glc => UDP-Galf (M01004)
- GDP-Man biosynthesis, Fru-6P => GDP-Man (M01000)
